Glycogen biosynthesis in Acuticoccus sediminis

Class: Glycan biosynthesis. Proteins placed by automatic annotation (unreviewed entries).

Member: starch synthase (EC 2.4.1.21). Genes: glgA (DLJ53_08540, A0A8B2P134)
  [(1->4)-alpha-D-glucosyl](n) + ADP-alpha-D-glucose = [(1->4)-alpha-D-glucosyl](n+1) + ADP + H(+) [RHEA:18189]
Other members. Genes: glgB (DLJ53_00210, A0A8B2NRZ4)
